Methionine Metabolism in Marinithermus hydrothermalis DSM 14884
Subsystem of EMBL GEMs Marinithermus hydrothermalis DSM 14884, a genome-scale metabolic model of Marinithermus hydrothermalis DSM 14884. It holds 21 reactions and 11 genes.
The model file names no subsystems; reactions are grouped by the subsystem or pathway that their identifiers have in BiGG, VMH, KEGG or MetaCyc, so a group may be only a fragment of its pathway.

1. Homoserine O trans acetylase, EC 2.3.1.31
   Acetyl-CoA + L-Homoserine <=> CoA + O Acetyl L homoserine  (cytosol)
   Genes: WP_013703779.1 or WP_013703952.1

2. O acetylhomoserine  thiol  lyase, EC 2.5.1.49
   Hydrogen sulfide + O Acetyl L homoserine => Acetate + H+ + L-Homocysteine  (cytosol)
   Genes: WP_013703436.1 or WP_013703952.1

3. Adenosylhomocysteinase, EC 3.3.1.1
   S-Adenosyl-L-homocysteine + H2O <=> Adenosine + L-Homocysteine  (cytosol)
   Genes: WP_013703200.1

4. Cystathionine beta synthase, EC 4.2.1.22
   L-Homocysteine + L-Serine => L-Cystathionine + H2O  (cytosol)
   Genes: WP_013703435.1

5. Cystathionine g lyase, EC 4.4.1.1
   L-Cystathionine + H2O => 2-Oxobutanoate + L-Cysteine + Ammonium  (cytosol)

6. Metb1, EC 2.5.1.48
   L-Cysteine + O Acetyl L homoserine => Acetate + L-Cystathionine + H+  (cytosol)
   Genes: WP_013703436.1 or WP_013704668.1

7. O-succinylhomoserine lyase (L-cysteine), EC 2.5.1.48
   L-Cysteine + O-Succinyl-L-homoserine => L-Cystathionine + H+ + Succinate  (cytosol)
   Genes: WP_013703436.1 or WP_013703952.1 or WP_013704668.1

8. METS, EC 2.1.1.13
   5-Methyltetrahydrofolate + L-Homocysteine => L-Methionine + 5,6,7,8-Tetrahydrofolate  (cytosol)

9. Methionine adenosyltransferase, EC 2.5.1.6
   ATP + H2O + L-Methionine => S-Adenosyl-L-methionine + Phosphate + Diphosphate  (cytosol)
   Genes: WP_041658251.1

10. Cytosine 5 methyltransferase, EC 2.1.1.37
   S-Adenosyl-L-methionine + Cytosine <=> S-Adenosyl-L-homocysteine + H+ + 5-Methylcytosine  (cytosol)

11. S-adenosylhomocysteine nucleosidase, EC 3.2.2.9
   S-Adenosyl-L-homocysteine + H2O => Adenine + S-Ribosyl-L-homocysteine  (cytosol)
   Genes: WP_013703202.1

12. S-ribosylhomocysteine cleavage enzyme, EC 4.4.1.21
   S-Ribosyl-L-homocysteine => 4,5-dihydroxy-2,3-pentanedione + L-Homocysteine  (cytosol)
   Genes: WP_013703201.1

13. 4,5-dihydroxy-2,3-pentanedione cyclization (spontaneous)
   4,5-dihydroxy-2,3-pentanedione => H2O + 4-hydroxy-5-methyl-3(2H)-furanone  (cytosol)
   Genes: none (spontaneous)

14. Methionine g lyase, EC 4.4.1.11
   H2O + L-Methionine => 2-Oxobutanoate + Ammonium + Methanethiol  (cytosol)
   Genes: WP_013704456.1

15. Methionine oxidation (spontaneous)
   Hydrogen peroxide + L-Methionine => H2O + L-Methionine Sulfoxide  (cytosol)
   Genes: none (spontaneous)

16. L-methionine-S-oxide reductase, EC 1.8.4.14
   L-Methionine Sulfoxide + Reduced thioredoxin => H2O + L-Methionine + Oxidized thioredoxin  (cytosol)
   Genes: WP_013704003.1

17. Methionine oxidation 2 (spontaneous)
   Hydrogen peroxide + L-Methionine => H2O + L-methionine-R-sulfoxide  (cytosol)
   Genes: none (spontaneous)

18. L-methionine-R-sulfoxide reductase, EC 1.8.4.14
   L-methionine-R-sulfoxide + Reduced thioredoxin => H2O + L-Methionine + Oxidized thioredoxin  (cytosol)
   Genes: WP_013704003.1

19. Homoserine O-succinyltransferase, EC 2.3.1.46
   L-Homoserine + Succinyl-CoA => CoA + O-Succinyl-L-homoserine  (cytosol)

20. O-succinylhomoserine lyase (H2S), EC 2.5.1.48
   Hydrogen sulfide + O-Succinyl-L-homoserine => H+ + L-Homocysteine + Succinate  (cytosol)
   Genes: WP_013703436.1 or WP_013703952.1 or WP_013704668.1

21. O succinylhomoserine lyase  elimination   reversible, EC 4.2.99.9
   H2O + O-Succinyl-L-homoserine => 2-Oxobutanoate + H+ + Ammonium + Succinate  (cytosol)
   Genes: WP_013703436.1 or WP_013704668.1